Protein translocation > chloroplast > inner envelope TIC translocation system > AAA-ATPase motor complex
Sorghum bicolor, MapMan bin assignment (PLAZA 5.0)

Identifier: 23.1.3.4
Parent bin: Protein translocation > chloroplast > inner envelope TIC translocation system
Child terms with annotated genes: Protein translocation > chloroplast > inner envelope TIC translocation system > AAA-ATPase motor complex > FtsH12-FtsHi subcomplex (1); Protein translocation > chloroplast > inner envelope TIC translocation system > AAA-ATPase motor complex > malate dehydrogenase component (2)

Protein translocation > chloroplast > inner envelope TIC translocation system > AAA-ATPase motor complex > FtsH12-FtsHi subcomplex (1):
- LOC110436353 (probable inactive ATP-dependent zinc metalloprotease FTSHI 3, chloroplastic)

Protein translocation > chloroplast > inner envelope TIC translocation system > AAA-ATPase motor complex > malate dehydrogenase component (2):
- LOC110436944 (malate dehydrogenase, chloroplastic)
- LOC8079364 (malate dehydrogenase, chloroplastic)
